Organism: Brevibacterium casei. Proteins placed by automatic annotation (unreviewed entries).

Member: N-acylneuraminate cytidylyltransferase (EC 2.7.7.43). Genes: I6H47_16890 (A0A7T4A2R6)
  an N-acylneuraminate + CTP = a CMP-N-acyl-beta-neuraminate + diphosphate [RHEA:11344]

Pathway: N-acetylneuraminate metabolism (amino-sugar metabolism) in Brevibacterium casei.
